L-phenylalanine biosynthesis in Fusarium kuroshium

Class: Amino-acid biosynthesis. Proteins placed by automatic annotation (unreviewed entries).

Sub-pathway: phenylpyruvate from prephenate
Step 1 of 1: prephenate dehydratase (EC 4.2.1.51). Genes: CDV36_014229 (A0A3M2RIW3)
  prephenate + H(+) = 3-phenylpyruvate + CO2 + H2O [RHEA:21648]
